Organism: Mus musculus (translated from human by orthology)
Evidence: text mining, prediction, high-throughput screens or automatic expansion of pathway diagrams; not curated as such by hand

Text-mined or predicted regulation:
Transcription factors without a cited paper, each regulates transcription of [this gene product]: Ets1 [ARACNe-GTEx, PAZAR, ReMap, DoRothEA confidence B]; Fos, Foxa1, Gata3, Znf263 [PAZAR, DoRothEA confidence D]; Fosl1, Jun [ENCODE-proximal]; Klf9, Maz, Nfya, Nfyb, Nrf1, Six5, Smad5, Sp1, Tbp, Znf318 [ReMap, DoRothEA confidence D]; Spi1 [ARACNe-GTEx, ENCODE-proximal, PAZAR, DoRothEA confidence D]; Tfap2c [HOCOMOCO, PAZAR, DoRothEA confidence C]

Target: Emp3
Identifier: O35912
Protein name: Epithelial membrane protein 3